2-dehydro-3-deoxy-D-gluconate degradation in Winslowiella iniecta

Class: Carbohydrate acid metabolism. Proteins placed by automatic annotation (unreviewed entries).

Sub-pathway: D-glyceraldehyde 3-phosphate and pyruvate from 2-dehydro-3-deoxy-D-gluconate
Step 2 of 2: 2-dehydro-3-deoxy-phosphogluconate aldolase (EC 4.1.2.14); 2-dehydro-3-deoxy-phosphogluconate/2-dehydro-3-deoxy-6-phosphogalactonate aldolase (EC 4.1.2.55). Genes: NG42_13950 (A0A0L7T1B0)
  2-dehydro-3-deoxy-6-phospho-D-gluconate = D-glyceraldehyde 3-phosphate + pyruvate [RHEA:17089]
